Beta-alanine biosynthesis in Cinara cedri

Class: Amino-acid biosynthesis. Proteins placed by automatic annotation (unreviewed entries).

Member: dihydropyrimidine dehydrogenase (NADP(+)) (EC 1.3.1.2). Genes: CINCED_3A005819 (A0A5E4NCI9)
  5,6-dihydrouracil + NADP(+) = uracil + NADPH + H(+) [RHEA:18093]
Other members. Genes: CINCED_3A005819 (A0A5E4N9P5)
